L-serine biosynthesis in Sphenodon punctatus

Class: Amino-acid biosynthesis. Proteins placed by automatic annotation (unreviewed entries).

Sub-pathway: L-serine from 3-phospho-D-glycerate
Step 1 of 3: phosphoglycerate dehydrogenase (EC 1.1.1.95). Genes: ENSSPUG00000000175.1 (A0A8D0FZK2)
  (2R)-3-phosphoglycerate + NAD(+) = 3-phosphooxypyruvate + NADH + H(+) [RHEA:12641]
Step 2 of 3: phosphoserine transaminase (EC 2.6.1.52). Genes: ENSSPUG00000015619.1 (A0A8D0HH22)
  O-phospho-L-serine + 2-oxoglutarate = 3-phosphooxypyruvate + L-glutamate [RHEA:14329]
Step 3 of 3: phosphoserine phosphatase (EC 3.1.3.3). Genes: ENSSPUG00000002607.1 (A0A8D0GCJ8)
  O-phospho-L-serine + H2O = L-serine + phosphate [RHEA:21208]
  O-phospho-D-serine + H2O = D-serine + phosphate [RHEA:24873]
